One subsystem of AGORA2 Campylobacter jejuni CJM1cam, a genome-scale metabolic model of Campylobacter jejuni CJM1cam, version 2.01: 19 reactions and 13 genes.

1. 5-deoxyadenosine nuclosidase
   5-Deoxyadenosine + H2O → 5-deoxyribose + Adenine  (cytosol)

2. acetylglutamate kinase, EC 2.7.2.8
   N-acetyl-L-glutamate(2-) + ATP → N-acetyl-L-gamma-glutamyl phosphate(3-) + ADP  (cytosol)
   Genes: Campylobacter_jejuni_CJM1cam__.RAST.CDS.205
   MetaNetX MNXR382

3. acetylornithine transaminase, EC 2.6.1.11
   N(2)-acetyl-L-ornithine + 2-Oxoglutarate ⇌ 2-acetamido-5-oxopentanoate + L-glutamate  (cytosol)
   Genes: Campylobacter_jejuni_CJM1cam__.RAST.CDS.206
   MetaNetX MNXR30610

4. glutamate 5-kinase, EC 2.7.2.11
   ATP + L-glutamate → ADP + L-Glutamate 5-phosphate  (cytosol)
   Genes: Campylobacter_jejuni_CJM1cam__.RAST.CDS.91
   MetaNetX MNXR32778

5. Glutamate-5-semialdehyde dehydrogenase, reversible, EC 1.2.1.41
   L-Glutamate 5-phosphate + H+ + NADPH ⇌ L-Glutamate 5-semialdehyde + NADP+ + phosphate  (cytosol)
   Genes: Campylobacter_jejuni_CJM1cam__.RAST.CDS.519
   MetaNetX MNXR2454

6. Adenosylmethionine Decarboxylase, EC 4.1.1.50
   S-Adenosyl-L-methionine + H+ → S-Adenosylmethioninamine + CO2  (cytosol)
   Rhea 15984; KEGG R00178; MetaNetX MNXR95455

7. allophanate hydrolase, EC 3.5.1.54
   Allophanate + H2O + 3 H+ → 2 CO2 + 2 Ammonium  (cytosol)
   Genes: Campylobacter_jejuni_CJM1cam__.RAST.CDS.1449 and Campylobacter_jejuni_CJM1cam__.RAST.CDS.1450
   MetaNetX MNXR81667

8. amidase, EC 3.5.1.4
   4-Guanidinobutanamide + H2O → 4-Guanidinobutanoate + Ammonium  (cytosol)
   Genes: Campylobacter_jejuni_CJM1cam__.RAST.CDS.899
   MetaNetX MNXR81677

9. amidase, EC 3.5.1.4
   H2O + 2-Phenylacetamide → Ammonium + phenylacetate  (cytosol)
   Genes: Campylobacter_jejuni_CJM1cam__.RAST.CDS.899
   MetaNetX MNXR81678

10. amidase, EC 3.5.1.4
   Acetamide + H2O → Acetate + Ammonium  (cytosol)
   Genes: Campylobacter_jejuni_CJM1cam__.RAST.CDS.899
   MetaNetX MNXR81680

11. amidase, EC 3.5.1.4
   Acrylamide + H2O → acrylate + Ammonium  (cytosol)
   Genes: Campylobacter_jejuni_CJM1cam__.RAST.CDS.899
   MetaNetX MNXR81681

12. arginine decarboxylase, EC 4.1.1.19
   L-arginine + H+ → agmatinium(2+) + CO2  (cytosol)
   Genes: Campylobacter_jejuni_CJM1cam__.RAST.CDS.720
   MetaNetX MNXR778

13. Agmantine deiminase, EC 3.5.3.12
   agmatinium(2+) + H2O → N-Carbamoylputrescine + Ammonium  (cytosol)
   Genes: Campylobacter_jejuni_CJM1cam__.RAST.CDS.901
   MetaNetX MNXR81576

14. L-Erythro-4-Hydroxyglutamate:2-Oxoglutarate Aminotransferase, EC 2.6.1.1
   2-Oxoglutarate + erythro-4-hydroxy-L-glutamate(1-) → 4-hydroxy-2-oxoglutarate(2-) + L-glutamate  (cytosol)
   Genes: Campylobacter_jejuni_CJM1cam__.RAST.CDS.718 or Campylobacter_jejuni_CJM1cam__.RAST.CDS.149
   MetaNetX MNXR33771

15. methylthioadenosine nucleosidase, EC 3.2.2.16
   5-Methylthioadenosine + H2O → 5-Methylthio-D-ribose + Adenine  (cytosol)
   MetaNetX MNXR3638

16. L-ProlineNADP+ 5-oxidoreductase, EC 1.5.1.2
   NADP+ + L-proline ⇌ 1-Pyrroline-5-carboxylate + 2 H+ + NADPH  (cytosol)
   Genes: Campylobacter_jejuni_CJM1cam__.RAST.CDS.1026
   MetaNetX MNXR7299

17. L-ProlineNAD+ 5-Oxidoreductase, EC 1.5.1.2, 1.5.99.8
   NAD+ + L-proline → 1-Pyrroline-5-carboxylate + 2 H+ + NADH  (cytosol)
   Genes: Campylobacter_jejuni_CJM1cam__.RAST.CDS.1026
   Rhea 14108; KEGG R01248; MetaNetX MNXR102303

18. Proline Dehydrogenase, EC 1.5.-.-, 1.5.99.8
   FAD + L-proline → 1-Pyrroline-5-carboxylate + FADH2 + H+  (cytosol)
   Genes: Campylobacter_jejuni_CJM1cam__.RAST.CDS.1413
   KEGG R10507; MetaNetX MNXR103187

19. Proline dehydrogenase (trans-4-Hydroxy-L-proline), EC 1.5.99.8
   trans-4-hydroxy-L-proline + FAD ⇌ L-1-Pyrroline-3-hydroxy-5-carboxylate + FADH2 + H+  (cytosol)
   Genes: Campylobacter_jejuni_CJM1cam__.RAST.CDS.1413
   MetaNetX MNXR85051

Subsystem: Arginine and proline metabolism